EMBL GEMs Novosphingobium capsulatum NBRC 12533: Transport, Inner Membrane
Organism: Novosphingobium capsulatum NBRC 12533
143 reactions and 43 genes.
The model file names no subsystems; reactions are grouped by the subsystem or pathway that their identifiers have in BiGG, VMH, KEGG or MetaCyc, so a group may be only a fragment of its pathway.

1. 1,4-alpha-D-glucan transport via ABC system (periplasm) (14GLUCANabcpp)
   ATP [cytosol] + H2O [cytosol] + 1,4-alpha-D-glucan [periplasm] -> 1,4-alpha-D-glucan [cytosol] + ADP [cytosol] + H+ [cytosol] + Phosphate [cytosol]

2. 2-Acyl-sn-glycero-3-phosphoethanolamine (n-C12:0) transporter via facilitated diffusion (periplasm) (2AGPE120tipp)
   2-Acyl-sn-glycero-3-phosphoethanolamine (n-C12:0) [periplasm] -> 2-Acyl-sn-glycero-3-phosphoethanolamine (n-C12:0) [cytosol]

3. 2-Acyl-sn-glycero-3-phosphoethanolamine (n-C14:0) transporter via facilitated diffusion (periplasm) (2AGPE140tipp)
   2-Acyl-sn-glycero-3-phosphoethanolamine (n-C14:0) [periplasm] -> 2-Acyl-sn-glycero-3-phosphoethanolamine (n-C14:0) [cytosol]

4. 2-Acyl-sn-glycero-3-phosphoethanolamine (n-C14:1) transporter via facilitated diffusion (periplasm) (2AGPE141tipp)
   2-Acyl-sn-glycero-3-phosphoethanolamine (n-C14:1) [periplasm] -> 2-Acyl-sn-glycero-3-phosphoethanolamine (n-C14:1) [cytosol]

5. 2-Acyl-sn-glycero-3-phosphoethanolamine (n-C16:0) transporter via facilitated diffusion (periplasm) (2AGPE160tipp)
   2-Acyl-sn-glycero-3-phosphoethanolamine (n-C16:0) [periplasm] -> 2-Acyl-sn-glycero-3-phosphoethanolamine (n-C16:0) [cytosol]

6. 2-Acyl-sn-glycero-3-phosphoethanolamine (n-C16:1) transporter via facilitated diffusion (periplasm) (2AGPE161tipp)
   2-Acyl-sn-glycero-3-phosphoethanolamine (n-C16:1) [periplasm] -> 2-Acyl-sn-glycero-3-phosphoethanolamine (n-C16:1) [cytosol]

7. 2-Acyl-sn-glycero-3-phosphoethanolamine (n-C18:1) transporter via facilitated diffusion (periplasm) (2AGPE181tipp)
   2-Acyl-sn-glycero-3-phosphoethanolamine (n-C18:1) [periplasm] -> 2-Acyl-sn-glycero-3-phosphoethanolamine (n-C18:1) [cytosol]

8. 2-Acyl-sn-glycero-3-phosphoglycerol (n-C12:0) transporter via facilitated diffusion (periplasm) (2AGPG120tipp)
   2-Acyl-sn-glycero-3-phosphoglycerol (n-C12:0) [periplasm] -> 2-Acyl-sn-glycero-3-phosphoglycerol (n-C12:0) [cytosol]

9. 2-Acyl-sn-glycero-3-phosphoglycerol (n-C14:0) transporter via facilitated diffusion (periplasm) (2AGPG140tipp)
   2-Acyl-sn-glycero-3-phosphoglycerol (n-C14:0) [periplasm] -> 2-Acyl-sn-glycero-3-phosphoglycerol (n-C14:0) [cytosol]

10. 2-Acyl-sn-glycero-3-phosphoglycerol (n-C14:1) transporter via facilitated diffusion (periplasm) (2AGPG141tipp)
   2-Acyl-sn-glycero-3-phosphoglycerol (n-C14:1) [periplasm] -> 2-Acyl-sn-glycero-3-phosphoglycerol (n-C14:1) [cytosol]

11. 2-Acyl-sn-glycero-3-phosphoglycerol (n-C16:0) transporter via facilitated diffusion (periplasm) (2AGPG160tipp)
   2-Acyl-sn-glycero-3-phosphoglycerol (n-C16:0) [periplasm] -> 2-Acyl-sn-glycero-3-phosphoglycerol (n-C16:0) [cytosol]

12. 2-Acyl-sn-glycero-3-phosphoglycerol (n-C16:1) transporter via facilitated diffusion (periplasm) (2AGPG161tipp)
   2-Acyl-sn-glycero-3-phosphoglycerol (n-C16:1) [periplasm] -> 2-Acyl-sn-glycero-3-phosphoglycerol (n-C16:1) [cytosol]

13. 2-Acyl-sn-glycero-3-phosphoglycerol (n-C18:0) transporter via facilitated diffusion (periplasm) (2AGPG180tipp)
   2-Acyl-sn-glycero-3-phosphoglycerol (n-C18:0) [periplasm] -> 2-Acyl-sn-glycero-3-phosphoglycerol (n-C18:0) [cytosol]

14. 2-Acyl-sn-glycero-3-phosphoglycerol (n-C18:1) transporter via facilitated diffusion (periplasm) (2AGPG181tipp)
   2-Acyl-sn-glycero-3-phosphoglycerol (n-C18:1) [periplasm] -> 2-Acyl-sn-glycero-3-phosphoglycerol (n-C18:1) [cytosol]

15. 3,4DHBZ1t LPAREN pp RPAREN (3_4DHBZ1t_pp)
   H+ [periplasm] + 3,4-Dihydroxybenzoate [periplasm] <-> H+ [cytosol] + 3,4-Dihydroxybenzoate [cytosol]
   Genes: WP_084391022.1

16. DHCINM transport via diffusion   periplasm (34DHCINMtpp)
   3,4-Dihydroxy-trans-cinnamate [periplasm] <-> 3,4-Dihydroxy-trans-cinnamate [cytosol]

17. 3OXOADPt LPAREN pp RPAREN (3OXOADPt_pp)
   H+ [periplasm] + 3-Oxoadipate [periplasm] <-> H+ [cytosol] + 3-Oxoadipate [cytosol]
   Genes: WP_062782908.1

18. 4-hydroxybenzoaldehyde transport in via proton symport  (periplasm) (4HBALDt2pp)
   H+ [periplasm] + 4-Hydroxybenzaldehyde [periplasm] -> H+ [cytosol] + 4-Hydroxybenzaldehyde [cytosol]

19. 4 hydroxyphenylacetate transport in via proton symport periplasm (4HOXPACt2pp)
   H+ [periplasm] + 4-Hydroxyphenylacetate [periplasm] -> H+ [cytosol] + 4-Hydroxyphenylacetate [cytosol]
   Genes: WP_028657496.1 or WP_062786492.1

20. Acetate reversible transport via proton symport (periplasm) (ACt2rpp)
   Acetate [periplasm] + H+ [periplasm] <-> Acetate [cytosol] + H+ [cytosol]
   Genes: WP_054131326.1

21. Adenine transport via proton symport (reversible) (periplasm) (ADEt2rpp)
   Adenine [periplasm] + H+ [periplasm] <-> Adenine [cytosol] + H+ [cytosol]
   Genes: WP_062784346.1

22. Adenosine transport in via proton symport (periplasm) (ADNt2pp)
   Adenosine [periplasm] + H+ [periplasm] <-> Adenosine [cytosol] + H+ [cytosol]

23. 2-oxoglutarate reversible transport via symport (periplasm) (AKGt2rpp)
   2-Oxoglutarate [periplasm] + H+ [periplasm] <-> 2-Oxoglutarate [cytosol] + H+ [cytosol]
   Genes: WP_062782908.1

24. D-alanyl-D-alanine (DalaDala) transport via ABC system (periplasm) (ALAALAabcpp)
   ATP [cytosol] + H2O [cytosol] + D-Alanyl-D-alanine [periplasm] -> ADP [cytosol] + D-Alanyl-D-alanine [cytosol] + H+ [cytosol] + Phosphate [cytosol]

25. Arginine/agmatine antiport (periplasm) (ARGAGMt7pp)
   Agmatine [cytosol] + L-Arginine [periplasm] <-> L-Arginine [cytosol] + Agmatine [periplasm]
   Genes: WP_062781883.1

26. Aspartate transport via proton symport (2 H) (periplasm) (ASPt2_2pp)
   L-Aspartate [periplasm] + 2 H+ [periplasm] -> L-Aspartate [cytosol] + 2 H+ [cytosol]
   Genes: WP_054131326.1

27. L-aspartate transport in via proton symport (periplasm) (ASPt2pp)
   L-Aspartate [periplasm] + H+ [periplasm] -> L-Aspartate [cytosol] + H+ [cytosol]
   Genes: WP_062788026.1

28. Butanesulfonate transport via ABC system (periplasm) (BUTSO3abcpp)
   ATP [cytosol] + H2O [cytosol] + Butanesulfonate [periplasm] -> ADP [cytosol] + Butanesulfonate [cytosol] + H+ [cytosol] + Phosphate [cytosol]

29. Benzoate transport in via proton symport (periplasm) (BZt1pp)
   H+ [periplasm] + Benzoate [periplasm] -> H+ [cytosol] + Benzoate [cytosol]
   Genes: WP_054131326.1

30. Catechol transport via diffusion   periplasm (CATECHOLtpp)
   Catechol [periplasm] <-> Catechol [cytosol]

31. Cadmium (Cd+2) transport out via proton antiport (periplasm) (CD2t4pp)
   Cadmium [cytosol] + H+ [periplasm] + Potassium [periplasm] -> H+ [cytosol] + Potassium [cytosol] + Cadmium [periplasm]
   Genes: WP_004212878.1 and WP_013039111.1 and WP_062786038.1 and WP_062787759.1

32. Cellobiose transport via PEPPyr PTS (CELBpts)
   Phosphoenolpyruvate [cytosol] + Cellobiose [extracellular space] -> Pyruvate [cytosol] + 6pgg c [cytosol]

33. Pyruvate reversible transport via proton symport (periplasm) (PYRt2rpp)
   H+ [periplasm] + Pyruvate [periplasm] <-> H+ [cytosol] + Pyruvate [cytosol]

34. Chitobiose transport via PEP:Pyr PTS (periplasm) (CHTBSptspp)
   Phosphoenolpyruvate [cytosol] + N,N'-diacetylchitobiose [periplasm] -> Diacetylchitobiose-6-phosphate [cytosol] + Pyruvate [cytosol]
   Genes: WP_062783194.1

35. CO2 transporter via diffusion (periplasm) (CO2tpp)
   CO2 [periplasm] <-> CO2 [cytosol]
   Genes: none (spontaneous)

36. Cobalt transport out via proton antiporter (periplasm) (COBALTt4pp)
   Co2+ [cytosol] + H+ [periplasm] + Potassium [periplasm] -> H+ [cytosol] + Potassium [cytosol] + Co2+ [periplasm]
   Genes: WP_004212878.1 and WP_013039111.1 and WP_062786038.1 and WP_062787759.1

37. P-cresol transport out via proton antiport (periplasm) (CRESt2ipp)
   P-Cresol [cytosol] + H+ [periplasm] -> H+ [cytosol] + P-Cresol [periplasm]

38. L-carnitine outward transport (H+ antiport) (CRNt2rpp)
   L-Carnitine [periplasm] + H+ [periplasm] <-> L-Carnitine [cytosol] + H+ [cytosol]
   Genes: WP_022674917.1

39. Cytidine transport in via proton symport (periplasm) (CYTDt2pp)
   Cytidine [periplasm] + H+ [periplasm] <-> Cytidine [cytosol] + H+ [cytosol]

40. D-alanine transport in via proton symport (periplasm) (DALAt2pp)
   D-Alanine [periplasm] + H+ [periplasm] -> D-Alanine [cytosol] + H+ [cytosol]

41. D-arabinose transport via proton antiport (periplasm) (DARBt3ipp)
   H+ [periplasm] + D Arabinose [cytosol] -> H+ [cytosol] + D Arabinose [periplasm]
   Genes: WP_062784526.1 or WP_062786476.1

42. Ethanesulfonate transport via ABC system (periplasm) (ETHSO3abcpp)
   ATP [cytosol] + H2O [cytosol] + Ethanesulfonate [periplasm] -> ADP [cytosol] + Ethanesulfonate [cytosol] + H+ [cytosol] + Phosphate [cytosol]

43. Ethanol reversible transport via diffusion (periplasm) (ETOHtrpp)
   Ethanol [periplasm] <-> Ethanol [cytosol]
   Genes: none (spontaneous)

44. Fatty-acid--CoA ligase (isobutanoate transport via vectoral Co-A coupling) (FACOAL40It2pp)
   ATP [cytosol] + Coenzyme A [cytosol] + H+ [periplasm] + Isobutyrate [periplasm] -> AMP [cytosol] + H+ [cytosol] + Diphosphate [cytosol] + Isobutyryl-CoA [cytosol]
   Genes: WP_062782056.1

45. Fatty-acid--CoA ligase (butanoate transport via vectoral Co-A coupling) (FACOAL40t2pp)
   ATP [cytosol] + Coenzyme A [cytosol] + Butyrate (n-C4:0) [periplasm] + H+ [periplasm] -> AMP [cytosol] + Butanoyl-CoA [cytosol] + H+ [cytosol] + Diphosphate [cytosol]
   Genes: WP_062782056.1

46. Fatty-acid--CoA ligase (isovalerate transport via vectoral Co-A coupling) (FACOAL50It2pp)
   ATP [cytosol] + Coenzyme A [cytosol] + H+ [periplasm] + 3-Methylbutanoic acid [periplasm] -> AMP [cytosol] + H+ [cytosol] + Diphosphate [cytosol] + Isovaleryl-CoA [cytosol]
   Genes: WP_062782056.1

47. Iron (III) transport via ABC system (GTP) (periplasm) (FE3Gabcpp)
   GTP [cytosol] + H2O [cytosol] + Fe3+ [periplasm] -> Fe3+ [cytosol] + GDP [cytosol] + H+ [cytosol] + Phosphate [cytosol]
   Genes: WP_022676336.1

48. Enterochelin transport2 via ABC system periplasm (FEENTER2tpp)
   ATP [cytosol] + Enterochelin [cytosol] + H2O [cytosol] -> ADP [cytosol] + H+ [cytosol] + Phosphate [cytosol] + Enterochelin [periplasm]
   Genes: WP_062785366.1

49. Ferulate transport via diffusion   periplasm (FERtpp)
   Ferulate [periplasm] <-> Ferulate [cytosol]

50. D-fructuronate transport via proton symport, reversible (periplasm) (FRUURt2rpp)
   D-Fructuronate [periplasm] + H+ [periplasm] <-> D-Fructuronate [cytosol] + H+ [cytosol]

51. L-fucose transport via proton symport (periplasm) (FUCtpp)
   L-Fucose [periplasm] + H+ [periplasm] <-> L-Fucose [cytosol] + H+ [cytosol]
   Genes: WP_084390989.1

52. Fumarate transport via proton symport (2 H) (periplasm) (FUMt2_2pp)
   Fumarate [periplasm] + 2 H+ [periplasm] -> Fumarate [cytosol] + 2 H+ [cytosol]
   Genes: WP_054131326.1

53. L-galactonate transport via proton symport (periplasm) (GALCTNLt2pp)
   L-Galactonate [periplasm] + H+ [periplasm] -> L-Galactonate [cytosol] + H+ [cytosol]
   Genes: WP_062784039.1 or WP_062786492.1

54. D-galacturonate transport via proton symport, reversible (periplasm) (GALURt2rpp)
   D-Galacturonate [periplasm] + H+ [periplasm] <-> D-Galacturonate [cytosol] + H+ [cytosol]
   Genes: WP_054132036.1 or WP_062784192.1

55. D-gluconate transport via proton symport, reversible (periplasm) (GLCNt2rpp)
   D-Gluconate [periplasm] + H+ [periplasm] <-> D-Gluconate [cytosol] + H+ [cytosol]
   Genes: WP_062787139.1

56. D-glucose transport in via proton symport (periplasm) (GLCt2pp)
   D-Glucose [periplasm] + H+ [periplasm] -> D-Glucose [cytosol] + H+ [cytosol]
   Genes: WP_062783840.1

57. D-glucuronate transport via proton symport, reversible (periplasm) (GLCURt2rpp)
   D-Glucuronate [periplasm] + H+ [periplasm] <-> D-Glucuronate [cytosol] + H+ [cytosol]
   Genes: WP_054132036.1 or WP_062784192.1

58. L-glutamate transport via proton symport, reversible (periplasm) (GLUt2rpp)
   L-Glutamate [periplasm] + H+ [periplasm] <-> L-Glutamate [cytosol] + H+ [cytosol]
   Genes: WP_062788026.1

59. Glycerol transport via channel (periplasm) (GLYCtpp)
   Glycerol [cytosol] <-> Glycerol [periplasm]
   Genes: none (spontaneous)

60. Guanine transport via diffusion (periplasm) (GUAtpp)
   Guanine [periplasm] <-> Guanine [cytosol]

61. H2O transport via diffusion (periplasm) (H2Otpp)
   H2O [periplasm] <-> H2O [cytosol]
   Genes: none (spontaneous)

62. Hydrogen transport diffusion (periplasm) (H2tpp)
   H2 [periplasm] <-> H2 [cytosol]
   Genes: none (spontaneous)

63. Hexanoate transport via proton symport, reversible (periplasm) (HEXt2rpp)
   H+ [periplasm] + Hexanoate (n-C6:0) [periplasm] <-> H+ [cytosol] + Hexanoate (n-C6:0) [cytosol]

64. Hypoxanthine transport (periplasm) (HYXNtpp)
   Hypoxanthine [periplasm] <-> Hypoxanthine [cytosol]

65. ICITt kt (ICITt_kt)
   H+ [periplasm] + Isocitrate [periplasm] <-> H+ [cytosol] + Isocitrate [cytosol]
   Genes: WP_062784800.1 or WP_084391127.1

66. L-isoleucine reversible transport via proton symport (periplasm) (ILEt2rpp)
   H+ [periplasm] + L-Isoleucine [periplasm] <-> H+ [cytosol] + L-Isoleucine [cytosol]

67. Na+/myo-inositol symporter (periplasm) (INOSTt4pp)
   Myo-Inositol [periplasm] + Sodium [periplasm] -> Myo-Inositol [cytosol] + Sodium [cytosol]
   Genes: WP_062785447.1

68. Isethionate transport via ABC system (periplasm) (ISETACabcpp)
   ATP [cytosol] + H2O [cytosol] + Isethionic acid [periplasm] -> ADP [cytosol] + H+ [cytosol] + Isethionic acid [cytosol] + Phosphate [cytosol]

69. Lactose transport via proton aniport (periplasm) (LCTSt3ipp)
   Lactose [cytosol] + H+ [periplasm] -> H+ [cytosol] + Lactose [periplasm]
   Genes: WP_062784526.1

70. L-leucine reversible transport via proton symport (periplasm) (LEUt2rpp)
   H+ [periplasm] + L-Leucine [periplasm] <-> H+ [cytosol] + L-Leucine [cytosol]

71. L-Lyxose transport via proton symport (periplasm) (LYXt2pp)
   H+ [periplasm] + L-Lyxose [periplasm] -> H+ [cytosol] + L-Lyxose [cytosol]
   Genes: WP_062782601.1

72. D-Malate transport via proton symport (2 H) (periplasm) (MALDt2_2pp)
   2 H+ [periplasm] + D-Malate [periplasm] -> 2 H+ [cytosol] + D-Malate [cytosol]
   Genes: WP_054131326.1

73. Malate transport via proton symport (2 H) (periplasm) (MALt2_2pp)
   2 H+ [periplasm] + L-Malate [periplasm] -> 2 H+ [cytosol] + L-Malate [cytosol]
   Genes: WP_054131326.1

74. Methanol reversible transport via diffusion (periplasm) (MEOHtrpp)
   Methanol [periplasm] <-> Methanol [cytosol]
   Genes: none (spontaneous)

75. Nickel transport out via antiport (periplasm) (NI2t4pp)
   Nickel [cytosol] + H+ [periplasm] + Potassium [periplasm] -> H+ [cytosol] + Potassium [cytosol] + Nickel [periplasm]
   Genes: WP_004212878.1 and WP_013039111.1 and WP_062786038.1 and WP_062787759.1

76. Oxaloacetate transport via proton symport 2 H  periplasm (OAAt2_2pp)
   2 H+ [periplasm] + Oxaloacetate [periplasm] -> 2 H+ [cytosol] + Oxaloacetate [cytosol]
   Genes: WP_054131326.1 or WP_062783160.1

77. Orotate transport via proton symport (2 H) (periplasm) (OROTt2_2pp)
   2 H+ [periplasm] + Orotate [periplasm] -> 2 H+ [cytosol] + Orotate [cytosol]
   Genes: WP_054131326.1

78. Oxalate:Formate antiporter (periplasm) (OXFOt4pp)
   Formate [cytosol] + Oxalate [periplasm] <-> Oxalate [cytosol] + Formate [periplasm]

79. Phosphatidate transport via ABC system (n-C12:0, periplasm) (PA120abcpp)
   ATP [cytosol] + H2O [cytosol] + 1,2-didodecanoyl-sn-glycerol 3-phosphate [cytosol] -> ADP [cytosol] + H+ [cytosol] + Phosphate [cytosol] + 1,2-didodecanoyl-sn-glycerol 3-phosphate [periplasm]
   Genes: WP_062787188.1 or WP_062788293.1

80. Phosphatidate transport via ABC system (n-C14:0, periplasm) (PA140abcpp)
   ATP [cytosol] + H2O [cytosol] + 1,2-ditetradecanoyl-sn-glycerol 3-phosphate [cytosol] -> ADP [cytosol] + H+ [cytosol] + Phosphate [cytosol] + 1,2-ditetradecanoyl-sn-glycerol 3-phosphate [periplasm]
   Genes: WP_062787188.1 or WP_062788293.1

81. Phosphatidate transport via ABC system (n-C14:1, periplasm) (PA141abcpp)
   ATP [cytosol] + H2O [cytosol] + 1,2-ditetradec-7-enoyl-sn-glycerol 3-phosphate [cytosol] -> ADP [cytosol] + H+ [cytosol] + Phosphate [cytosol] + 1,2-ditetradec-7-enoyl-sn-glycerol 3-phosphate [periplasm]
   Genes: WP_062787188.1 or WP_062788293.1

82. Phosphatidate transport via ABC system (n-C16:0, periplasm) (PA160abcpp)
   ATP [cytosol] + H2O [cytosol] + 1,2-dihexadecanoyl-sn-glycerol 3-phosphate [cytosol] -> ADP [cytosol] + H+ [cytosol] + Phosphate [cytosol] + 1,2-dihexadecanoyl-sn-glycerol 3-phosphate [periplasm]
   Genes: WP_062787188.1 or WP_062788293.1

83. Phosphatidate transport via ABC system (n-C16:1, periplasm) (PA161abcpp)
   ATP [cytosol] + H2O [cytosol] + 1,2-dihexadec-9-enoyl-sn-glycerol 3-phosphate [cytosol] -> ADP [cytosol] + H+ [cytosol] + Phosphate [cytosol] + 1,2-dihexadec-9-enoyl-sn-glycerol 3-phosphate [periplasm]
   Genes: WP_062787188.1 or WP_062788293.1

84. Phosphatidate transport via ABC system (n-C18:0, periplasm) (PA180abcpp)
   ATP [cytosol] + H2O [cytosol] + 1,2-dioctadecanoyl-sn-glycerol 3-phosphate [cytosol] -> ADP [cytosol] + H+ [cytosol] + Phosphate [cytosol] + 1,2-dioctadecanoyl-sn-glycerol 3-phosphate [periplasm]
   Genes: WP_062787188.1 or WP_062788293.1

85. Phosphatidate transport via ABC system (n-C18:1, periplasm) (PA181abcpp)
   ATP [cytosol] + H2O [cytosol] + 1,2-dioctadec-11-enoyl-sn-glycerol 3-phosphate [cytosol] -> ADP [cytosol] + H+ [cytosol] + Phosphate [cytosol] + 1,2-dioctadec-11-enoyl-sn-glycerol 3-phosphate [periplasm]
   Genes: WP_062787188.1 or WP_062788293.1

86. Phenylacetaldehyde reversible transport via proton symport (periplasm) (PACALDt2rpp)
   H+ [periplasm] + Phenylacetaldehyde [periplasm] <-> H+ [cytosol] + Phenylacetaldehyde [cytosol]

87. Phosphatidylethanolamine transport via ABC system (n-C12:0, periplasm) (PE120abcpp)
   ATP [cytosol] + H2O [cytosol] + Phosphatidylethanolamine (didodecanoyl, n-C12:0) [cytosol] -> ADP [cytosol] + H+ [cytosol] + Phosphate [cytosol] + Phosphatidylethanolamine (didodecanoyl, n-C12:0) [periplasm]
   Genes: WP_062787188.1 or WP_062788293.1

88. Phosphatidylethanolamine transport via ABC system (n-C14:0, periplasm) (PE140abcpp)
   ATP [cytosol] + H2O [cytosol] + Phosphatidylethanolamine (ditetradecanoyl, n-C14:0) [cytosol] -> ADP [cytosol] + H+ [cytosol] + Phosphate [cytosol] + Phosphatidylethanolamine (ditetradecanoyl, n-C14:0) [periplasm]
   Genes: WP_062787188.1 or WP_062788293.1

89. Phosphatidylethanolamine transport via ABC system (n-C14:1, periplasm) (PE141abcpp)
   ATP [cytosol] + H2O [cytosol] + Phosphatidylethanolamine (ditetradec-7-enoyl, n-C14:1) [cytosol] -> ADP [cytosol] + H+ [cytosol] + Phosphate [cytosol] + Phosphatidylethanolamine (ditetradec-7-enoyl, n-C14:1) [periplasm]
   Genes: WP_062787188.1 or WP_062788293.1

90. Phosphatidylethanolamine transport via ABC system (n-C16:0, periplasm) (PE160abcpp)
   ATP [cytosol] + H2O [cytosol] + Phosphatidylethanolamine (dihexadecanoyl, n-C16:0) [cytosol] -> ADP [cytosol] + H+ [cytosol] + Phosphate [cytosol] + Phosphatidylethanolamine (dihexadecanoyl, n-C16:0) [periplasm]
   Genes: WP_062787188.1 or WP_062788293.1

91. Phosphatidylethanolamine transport via ABC system (n-C16:1, periplasm) (PE161abcpp)
   ATP [cytosol] + H2O [cytosol] + Phosphatidylethanolamine (dihexadec-9enoyl, n-C16:1) [cytosol] -> ADP [cytosol] + H+ [cytosol] + Phosphate [cytosol] + Phosphatidylethanolamine (dihexadec-9enoyl, n-C16:1) [periplasm]
   Genes: WP_062787188.1 or WP_062788293.1

92. Phosphatidylethanolamine transport via ABC system (n-C18:0, periplasm) (PE180abcpp)
   ATP [cytosol] + H2O [cytosol] + Phosphatidylethanolamine (dioctadecanoyl, n-C18:0) [cytosol] -> ADP [cytosol] + H+ [cytosol] + Phosphate [cytosol] + Phosphatidylethanolamine (dioctadecanoyl, n-C18:0) [periplasm]
   Genes: WP_062787188.1 or WP_062788293.1

93. Phosphatidylethanolamine transport via ABC system (n-C18:1, periplasm) (PE181abcpp)
   ATP [cytosol] + H2O [cytosol] + Phosphatidylethanolamine (dioctadec-11-enoyl, n-C18:1) [cytosol] -> ADP [cytosol] + H+ [cytosol] + Phosphate [cytosol] + Phosphatidylethanolamine (dioctadec-11-enoyl, n-C18:1) [periplasm]
   Genes: WP_062787188.1 or WP_062788293.1

94. Phosphatidylglycerol transport via ABC system (n-C12:0, periplasm) (PG120abcpp)
   ATP [cytosol] + H2O [cytosol] + Phosphatidylglycerol (didodecanoyl, n-C12:0) [cytosol] -> ADP [cytosol] + H+ [cytosol] + Phosphate [cytosol] + Phosphatidylglycerol (didodecanoyl, n-C12:0) [periplasm]
   Genes: WP_062787188.1 or WP_062788293.1

95. Phosphatidylglycerol transport via ABC system (n-C14:0, periplasm) (PG140abcpp)
   ATP [cytosol] + H2O [cytosol] + Phosphatidylglycerol (ditetradecanoyl, n-C14:0) [cytosol] -> ADP [cytosol] + H+ [cytosol] + Phosphate [cytosol] + Phosphatidylglycerol (ditetradecanoyl, n-C14:0) [periplasm]
   Genes: WP_062787188.1 or WP_062788293.1

96. Phosphatidylglycerol transport via ABC system (n-C14:1, periplasm) (PG141abcpp)
   ATP [cytosol] + H2O [cytosol] + Phosphatidylglycerol (ditetradec-7-enoyl, n-C14:1) [cytosol] -> ADP [cytosol] + H+ [cytosol] + Phosphate [cytosol] + Phosphatidylglycerol (ditetradec-7-enoyl, n-C14:1) [periplasm]
   Genes: WP_062787188.1 or WP_062788293.1

97. Phosphatidylglycerol transport via ABC system (n-C16:0, periplasm) (PG160abcpp)
   ATP [cytosol] + H2O [cytosol] + Phosphatidylglycerol (dihexadecanoyl, n-C16:0) [cytosol] -> ADP [cytosol] + H+ [cytosol] + Phosphate [cytosol] + Phosphatidylglycerol (dihexadecanoyl, n-C16:0) [periplasm]
   Genes: WP_062787188.1 or WP_062788293.1

98. Phosphatidylglycerol transport via ABC system (n-C16:1, periplasm) (PG161abcpp)
   ATP [cytosol] + H2O [cytosol] + Phosphatidylglycerol (dihexadec-9-enoyl, n-C16:1) [cytosol] -> ADP [cytosol] + H+ [cytosol] + Phosphate [cytosol] + Phosphatidylglycerol (dihexadec-9-enoyl, n-C16:1) [periplasm]
   Genes: WP_062787188.1 or WP_062788293.1

99. Phosphatidylglycerol transport via ABC system (n-C18:0, periplasm) (PG180abcpp)
   ATP [cytosol] + H2O [cytosol] + Phosphatidylglycerol (dioctadecanoyl, n-C18:0) [cytosol] -> ADP [cytosol] + H+ [cytosol] + Phosphate [cytosol] + Phosphatidylglycerol (dioctadecanoyl, n-C18:0) [periplasm]
   Genes: WP_062787188.1 or WP_062788293.1

100. Phosphatidylglycerol transport via ABC system (n-C18:1, periplasm) (PG181abcpp)
   ATP [cytosol] + H2O [cytosol] + Phosphatidylglycerol (dioctadec-11-enoyl, n-C18:1) [cytosol] -> ADP [cytosol] + H+ [cytosol] + Phosphate [cytosol] + Phosphatidylglycerol (dioctadec-11-enoyl, n-C18:1) [periplasm]
   Genes: WP_062787188.1 or WP_062788293.1

101. Phosphatidylglycerophosphate transport via ABC system (n-C12:0, periplasm) (PGP120abcpp)
   ATP [cytosol] + H2O [cytosol] + Phosphatidylglycerophosphate (didodecanoyl, n-C12:0) [cytosol] -> ADP [cytosol] + H+ [cytosol] + Phosphate [cytosol] + Phosphatidylglycerophosphate (didodecanoyl, n-C12:0) [periplasm]
   Genes: WP_062787188.1 or WP_062788293.1

102. Phosphatidylglycerophosphate transport via ABC system (n-C14:0, periplasm) (PGP140abcpp)
   ATP [cytosol] + H2O [cytosol] + Phosphatidylglycerophosphate (ditetradecanoyl, n-C14:0) [cytosol] -> ADP [cytosol] + H+ [cytosol] + Phosphate [cytosol] + Phosphatidylglycerophosphate (ditetradecanoyl, n-C14:0) [periplasm]
   Genes: WP_062787188.1 or WP_062788293.1

103. Phosphatidylglycerophosphate transport via ABC system (n-C14:1, periplasm) (PGP141abcpp)
   ATP [cytosol] + H2O [cytosol] + Phosphatidylglycerophosphate (ditetradec-7-enoyl, n-C14:1) [cytosol] -> ADP [cytosol] + H+ [cytosol] + Phosphate [cytosol] + Phosphatidylglycerophosphate (ditetradec-7-enoyl, n-C14:1) [periplasm]
   Genes: WP_062787188.1 or WP_062788293.1

104. Phosphatidylglycerophosphate transport via ABC system (n-C16:0, periplasm) (PGP160abcpp)
   ATP [cytosol] + H2O [cytosol] + Phosphatidylglycerophosphate (dihexadecanoyl, n-C16:0) [cytosol] -> ADP [cytosol] + H+ [cytosol] + Phosphate [cytosol] + Phosphatidylglycerophosphate (dihexadecanoyl, n-C16:0) [periplasm]
   Genes: WP_062787188.1 or WP_062788293.1

105. Phosphatidylglycerophosphate transport via ABC system (n-C16:1, periplasm) (PGP161abcpp)
   ATP [cytosol] + H2O [cytosol] + Phosphatidylglycerophosphate (dihexadec-9-enoyl, n-C16:1) [cytosol] -> ADP [cytosol] + H+ [cytosol] + Phosphate [cytosol] + Phosphatidylglycerophosphate (dihexadec-9-enoyl, n-C16:1) [periplasm]
   Genes: WP_062787188.1 or WP_062788293.1

106. Phosphatidylglycerophosphate transport via ABC system (n-C18:0, periplasm) (PGP180abcpp)
   ATP [cytosol] + H2O [cytosol] + Phosphatidylglycerophosphate (dioctadecanoyl, n-C18:0) [cytosol] -> ADP [cytosol] + H+ [cytosol] + Phosphate [cytosol] + Phosphatidylglycerophosphate (dioctadecanoyl, n-C18:0) [periplasm]
   Genes: WP_062787188.1 or WP_062788293.1

107. Phosphatidylglycerophosphate transport via ABC system (n-C18:1, periplasm) (PGP181abcpp)
   ATP [cytosol] + H2O [cytosol] + Phosphatidylglycerophosphate (dioctadec-11-enoyl, n-C18:1) [cytosol] -> ADP [cytosol] + H+ [cytosol] + Phosphate [cytosol] + Phosphatidylglycerophosphate (dioctadec-11-enoyl, n-C18:1) [periplasm]
   Genes: WP_062787188.1 or WP_062788293.1

108. Inorganic diphosphatase (one proton translocation) (periplasm) (PPA_1pp), EC 3.6.1.1
   H2O [cytosol] + Diphosphate [cytosol] -> 2 Phosphate [cytosol] + H+ [periplasm]
   Genes: WP_054130722.1

109. H+/Propionate symporter (periplasm) (PPAt2pp)
   H+ [periplasm] + Propionate (n-C3:0) [periplasm] -> H+ [cytosol] + Propionate (n-C3:0) [cytosol]

110. L-Prolinylglycine (Pro-Gly) transport via ABC system (periplasm) (PROGLYabcpp)
   ATP [cytosol] + H2O [cytosol] + L-Prolinylglycine [periplasm] -> ADP [cytosol] + H+ [cytosol] + Phosphate [cytosol] + L-Prolinylglycine [cytosol]

111. L-proline reversible transport via proton symport (periplasm) (PROt2rpp)
   H+ [periplasm] + L-Proline [periplasm] <-> H+ [cytosol] + L-Proline [cytosol]
   Genes: WP_022674917.1

112. Putrescine transport in via proton symport (PTRCt2pp)
   H+ [periplasm] + Putrescine [periplasm] -> H+ [cytosol] + Putrescine [cytosol]
   Genes: WP_062787304.1

113. L-rhamnose transport via proton symport (periplasm) (RMNtpp)
   H+ [periplasm] + L-Rhamnose [periplasm] -> H+ [cytosol] + L-Rhamnose [cytosol]
   Genes: WP_062782601.1

114. Salmochelin S4 transport via ABC system periplasm (SALCHS4abcpp)
   ATP [cytosol] + H2O [cytosol] + Salmochelin-S4 [cytosol] -> ADP [cytosol] + H+ [cytosol] + Phosphate [cytosol] + Salmochelin-S4 [periplasm]
   Genes: WP_062785366.1

115. Shikimate transport in via proton symport (periplasm) (SKMt2pp)
   H+ [periplasm] + Shikimate [periplasm] -> H+ [cytosol] + Shikimate [cytosol]
   Genes: WP_062781978.1

116. Sulfoacetate transport via ABC system (periplasm) (SULFACabcpp)
   ATP [cytosol] + H2O [cytosol] + Sulfoacetate [periplasm] -> ADP [cytosol] + H+ [cytosol] + Phosphate [cytosol] + Sulfoacetate [cytosol]

117. Taurine transport via ABC system (periplasm) (TAURabcpp), EC 3.6.3.36
   ATP [cytosol] + H2O [cytosol] + Taurine [periplasm] -> ADP [cytosol] + H+ [cytosol] + Phosphate [cytosol] + Taurine [cytosol]

118. Thymidine transport in via proton symport (periplasm) (THMDt2pp)
   H+ [periplasm] + Thymidine [periplasm] <-> H+ [cytosol] + Thymidine [cytosol]

119. Toluene transport via diffusion (TOLtpp)
   Toluene [periplasm] <-> Toluene [cytosol]

120. UHBZ1t LPAREN pp RPAREN (UHBZ1t_pp)
   H+ [periplasm] + 4-Hydroxybenzoate [periplasm] <-> 4-Hydroxybenzoate [cytosol] + H+ [cytosol]
   Genes: WP_084391022.1

121. Vanillateproton symport transport (VANKpp)
   H+ [periplasm] + Vanillate [periplasm] <-> H+ [cytosol] + Vanillate [cytosol]
   Genes: WP_084391143.1

122. Vanillinproton symport transport (VNLNpp)
   H+ [periplasm] + Vanillin [periplasm] <-> H+ [cytosol] + Vanillin [cytosol]
   Genes: WP_084391143.1

123. Zinc transport out via antiport (periplasm) (ZN2t4pp)
   Zinc [cytosol] + H+ [periplasm] + Potassium [periplasm] -> H+ [cytosol] + Potassium [cytosol] + Zinc [periplasm]
   Genes: WP_004212878.1 and WP_013039111.1 and WP_062786038.1 and WP_062787759.1

124. L-arabinose transport via proton symport (periplasm) (ARBt2rpp)
   L-Arabinose [periplasm] + H+ [periplasm] <-> L-Arabinose [cytosol] + H+ [cytosol]

125. L-arabinose transport via proton antiport (periplasm) (ARBt3ipp)
   L-Arabinose [cytosol] + H+ [periplasm] -> H+ [cytosol] + L-Arabinose [periplasm]
   Genes: WP_062784526.1

126. Arsenate reversible transport via symport (periplasm) (ASO4rt2rpp)
   H+ [periplasm] + Arsenate [periplasm] <-> Arsenate [cytosol] + H+ [cytosol]
   Genes: WP_062787327.1

127. Arsenate transporter via sodium antiport (periplasm) (ASO4t4pp)
   Arsenate [cytosol] + Sodium [periplasm] -> Sodium [cytosol] + Arsenate [periplasm]
   Genes: WP_062784182.1

128. Citrate transport out via proton antiport (periplasm) (CITt3pp)
   Citrate [cytosol] + H+ [periplasm] -> H+ [cytosol] + Citrate [periplasm]

129. CITt kt (CITt_kt)
   Citrate [periplasm] + H+ [periplasm] -> Citrate [cytosol] + H+ [cytosol]
   Genes: WP_062784800.1 or WP_084391127.1

130. D-carnitine outward transport (H+ antiport) (CRNDt2rpp)
   D-Carnitine [periplasm] + H+ [periplasm] <-> D-Carnitine [cytosol] + H+ [cytosol]
   Genes: WP_022674917.1

131. L-carnitine/D-carnitine antiporter (periplasm) (CRNt8pp)
   D-Carnitine [cytosol] + L-Carnitine [periplasm] -> L-Carnitine [cytosol] + D-Carnitine [periplasm]

132. L-cysteine uptake via ABC system (periplasm) (CYSabcpp), EC 3.6.3.21
   ATP [cytosol] + H2O [cytosol] + L-Cysteine [periplasm] -> ADP [cytosol] + L-Cysteine [cytosol] + H+ [cytosol] + Phosphate [cytosol]

133. L-cysteine export via facilitated transport (CYStpp)
   L-Cysteine [cytosol] -> L-Cysteine [periplasm]
   Genes: WP_028658446.1

134. Iron (II) transport via ABC system (GTP) (periplasm) (FE2Gabcpp)
   GTP [cytosol] + H2O [cytosol] + Fe2+ [periplasm] -> Fe2+ [cytosol] + GDP [cytosol] + H+ [cytosol] + Phosphate [cytosol]
   Genes: WP_022676336.1

135. Iron(II) transport out via antiport (periplasm) (FE2t4pp)
   Fe2+ [cytosol] + H+ [periplasm] + Potassium [periplasm] -> H+ [cytosol] + Potassium [cytosol] + Fe2+ [periplasm]
   Genes: WP_004212878.1 and WP_013039111.1 and WP_062786038.1 and WP_062787759.1

136. Indole transport via proton symport, irreversible (periplasm) (INDOLEt2pp)
   H+ [cytosol] + Indole [cytosol] -> H+ [periplasm] + Indole [periplasm]
   Genes: WP_062784512.1 or (WP_022676747.1 and WP_062784512.1) or (WP_022676747.1 and WP_062783325.1 and WP_062784512.1)

137. Indole transport via proton symport, reversible (periplasm) (INDOLEt2rpp)
   H+ [periplasm] + Indole [periplasm] <-> H+ [cytosol] + Indole [cytosol]

138. Melibiose transport in via symport (periplasm) (MELIBt2pp)
   H+ [periplasm] + Melibiose [periplasm] -> H+ [cytosol] + Melibiose [cytosol]
   Genes: WP_084390855.1

139. Melibiose transport in via antiport (periplasm) (MELIBt3ipp)
   Melibiose [cytosol] + H+ [periplasm] -> H+ [cytosol] + Melibiose [periplasm]
   Genes: WP_062784526.1

140. Succinate transport via proton symport (2 H) (periplasm) (SUCCt2_2pp)
   2 H+ [periplasm] + Succinate [periplasm] -> 2 H+ [cytosol] + Succinate [cytosol]
   Genes: WP_054131326.1

141. Succinate transport out via proton antiport (periplasm) (SUCCt3pp)
   Succinate [cytosol] + H+ [periplasm] -> H+ [cytosol] + Succinate [periplasm]

142. L-threonine efflux transport via proton antiport (periplasm) (THRt2pp)
   L-Threonine [cytosol] + H+ [periplasm] -> H+ [cytosol] + L-Threonine [periplasm]
   Genes: WP_062783160.1

143. L-threonine reversible transport via proton symport (periplasm) (THRt2rpp)
   H+ [periplasm] + L-Threonine [periplasm] <-> H+ [cytosol] + L-Threonine [cytosol]